Pantothenate/CoA biosynthesis in Obesumbacterium proteus DSM 2777

Genome GCF_001586165.1 (Gammaproteobacteria); 7 of 13 orthologous groups present.

- PanB, Ketopantoate hydroxymethyltransferase (COG0413; EC 2.1.2.11): DSM2777_RS07500 (WP_061553575.1, 264 aa)
  (6R)-5,10-methylene-5,6,7,8-tetrahydrofolate + 3-methyl-2-oxobutanoate + H2O = 2-dehydropantoate + (6S)-5,6,7,8-tetrahydrofolate
- PanE, Ketopantoate reductase (COG1893; EC 1.1.1.169): DSM2777_RS10700 (WP_061553927.1, 298 aa), DSM2777_RS19685 (WP_061554942.1, 304 aa)
  (R)-pantoate + NADP(+) = 2-dehydropantoate + NADPH + H(+)
- GadA, Aspartate 1-decarboxylase (COG0076; EC 4.1.1.11): DSM2777_RS06325 (WP_071889870.1, 466 aa)
  L-aspartate + H(+) = beta-alanine + CO2
- PanC, Pantothenate synthetase (pantoate--beta-alanine ligase, AMP-forming) (COG0414; EC 6.3.2.1): DSM2777_RS07495 (WP_061553574.1, 286 aa)
  (R)-pantoate + beta-alanine + ATP = (R)-pantothenate + AMP + diphosphate + H(+)
- CoaA, Pantothenate kinase (COG1072; EC 2.7.1.33): DSM2777_RS01810 (WP_061553026.1, 315 aa)
  (R)-pantothenate + ATP = (R)-4'-phosphopantothenate + ADP + H(+)
- CoaBC, Phosphopantothenoylcysteine synthetase (COG0452; EC 4.1.1.36;EC 6.3.2.5): DSM2777_RS03140 (WP_061553156.1, 404 aa)
  N-[(R)-4-phosphopantothenoyl]-L-cysteine + H(+) = (R)-4'-phosphopantetheine + CO2; (R)-4'-phosphopantothenate + L-cysteine + CTP = N-[(R)-4-phosphopantothenoyl]-L-cysteine + CMP + diphosphate + H(+)
- CoaE, Dephospho-CoA kinase (COG0237; EC 2.7.1.24): DSM2777_RS07280 (WP_061553551.1, 207 aa)
  3'-dephospho-CoA + ATP = ADP + CoA + H(+)
Not found in this genome: PanD (COG0853), aPPS (COG1701), PanK (COG5146), PoK (COG1829), CoaD (COG0669), CAB4 (COG1019)
